# Coenzyme metabolism > molybdenum cofactor biosynthesis > precursor Z biosynthesis > cyclic pyranopterin monophosphate synthase (CNX2)

Organism: Brassica rapa
Source: MapMan bin assignment (PLAZA 5.0)

Genes assigned to this bin (1):
- BraA03t11059Z

Identifier: 7.1.1.1
Parent bin: Coenzyme metabolism > molybdenum cofactor biosynthesis > precursor Z biosynthesis
